Peptide metabolism in Corynebacterium argentoratense DSM 44202
Subsystem of AGORA2 Corynebacterium argentoratense DSM 44202, a genome-scale metabolic model of Corynebacterium argentoratense DSM 44202, version 2.01. It holds 18 reactions and 4 genes.

1. Hydrolysis of L-alanyl-L-aspartate, EC 3.4.11.23
   L-alanyl-L-aspartate + H2O ⇌ L-alanine + L-aspartate  (cytosol)
   Genes: (map or map) or CARG_RS06690 or CARG_RS05135 or pepN

2. Hydrolysis of L-alanyl-L-glutamine, EC 3.4.11.23
   L-alanyl-L-glutamine + H2O ⇌ L-alanine + L-glutamine  (cytosol)
   Genes: (map or map) or CARG_RS06690 or CARG_RS05135 or pepN

3. Hydrolysis of L-alanyl-L-glutamate, EC 3.4.11.23
   L-alanyl-L-glutamate + H2O ⇌ L-alanine + L-glutamate  (cytosol)
   Genes: (map or map) or CARG_RS06690 or CARG_RS05135 or pepN

4. Hydrolysis of L-alanylglycine, EC 3.4.11.23
   L-alanylglycine + H2O ⇌ L-alanine + Glycine  (cytosol)
   Genes: (map or map) or CARG_RS06690 or CARG_RS05135 or pepN

5. Hydrolysis of L-alanyl-L-histidine, EC 3.4.11.23
   L-alanyl-L-histidine + H2O ⇌ L-alanine + L-histidine  (cytosol)
   Genes: (map or map) or CARG_RS06690 or CARG_RS05135 or pepN

6. Hydrolysis of L-alanyl-L-leucine, EC 3.4.11.23
   L-alanyl-L-leucine + H2O ⇌ L-alanine + L-leucine  (cytosol)
   Genes: (map or map) or CARG_RS06690 or CARG_RS05135 or pepN

7. Hydrolysis of L-alanyl-L-threonine, EC 3.4.11.23
   L-alanyl-L-threonine + H2O ⇌ L-alanine + L-threonine  (cytosol)
   Genes: (map or map) or CARG_RS06690 or CARG_RS05135 or pepN

8. Hydrolysis of L-methionyl-L-alanine, EC 3.4.11.23
   H2O + L-methionyl-L-alanine ⇌ L-alanine + L-methionine  (cytosol)
   Genes: (map or map) or CARG_RS06690 or CARG_RS05135 or pepN

9. Hydrolysis of Glycyl-L-methionine, EC 3.4.11.23
   Glycyl-L-methionine + H2O ⇌ Glycine + L-methionine  (cytosol)
   Genes: (map or map) or CARG_RS06690 or CARG_RS05135 or pepN

10. Hydrolysis of Glycyl-L-asparagine, EC 3.4.11.23
   Glycyl-L-asparagine + H2O ⇌ L-asparagine + Glycine  (cytosol)
   Genes: (map or map) or CARG_RS06690 or CARG_RS05135 or pepN

11. Hydrolysis of Glycyl-L-aspartate, EC 3.4.11.23
   Glycyl-L-aspartate + H2O ⇌ L-aspartate + Glycine  (cytosol)
   Genes: (map or map) or CARG_RS06690 or CARG_RS05135 or pepN

12. Hydrolysis of Glycyl-L-glutamine, EC 3.4.11.23
   Glycyl-L-glutamine + H2O ⇌ L-glutamine + Glycine  (cytosol)
   Genes: (map or map) or CARG_RS06690 or CARG_RS05135 or pepN

13. Hydrolysis of Glycyl-L-glutamate, EC 3.4.11.23
   Glycyl-L-glutamate + H2O ⇌ L-glutamate + Glycine  (cytosol)
   Genes: (map or map) or CARG_RS06690 or CARG_RS05135 or pepN

14. Hydrolysis of Glycylleucine, EC 3.4.11.2
   Glycylleucine + H2O ⇌ Glycine + L-leucine  (cytosol)
   Genes: (map or map) or CARG_RS06690 or CARG_RS05135 or pepN

15. Hydrolysis of Glycylphenylalanine, EC 3.4.11.2
   Glycylphenylalanine + H2O ⇌ Glycine + L-phenylalanine  (cytosol)
   Genes: (map or map) or CARG_RS06690 or CARG_RS05135 or pepN

16. Hydrolysis of Prolylglycine, EC 3.4.13.18
   Glycylproline + H2O ⇌ Glycine + L-proline  (cytosol)
   Genes: (map or map) or CARG_RS06690 or CARG_RS05135 or pepN

17. Hydrolysis of Glycyl-L-tyrosine, EC 3.4.11.23
   Glycyl-L-tyrosine + H2O ⇌ Glycine + L-tyrosine  (cytosol)
   Genes: (map or map) or CARG_RS06690 or CARG_RS05135 or pepN

18. Gly-Cys aminopeptidase
   Gly-Cys + H2O → L-cysteine + Glycine  (cytosol)
   Genes: (map or map) or CARG_RS06690 or CARG_RS05135 or pepN

Genes: map, CARG_RS06690, CARG_RS05135, pepN